Phytohormone action > strigolactone > biosynthesis > monooxygenase (MAX1)
Oryza sativa Japonica Group, MapMan bin assignment (MapMan store resource 541)

Identifier: 11.9.1.4
Parent bin: Phytohormone action > strigolactone > biosynthesis

Genes assigned to this bin (4):
- LOC4326929 (cytochrome P450 711A1)
- LOC4328761 (cytochrome P450 711A1)
- LOC4341325 (cytochrome P450 711A1)
- LOC_Os01g50580
